L-valine degradation in Billgrantia pellis

Class: Amino-acid degradation. Proteins placed by automatic annotation (unreviewed entries).

Member: 3-hydroxyisobutyrate dehydrogenase (EC 1.1.1.31). Genes: mmsB (F0A17_04715, A0A7V7G1Q8)
  3-hydroxy-2-methylpropanoate + NAD(+) = 2-methyl-3-oxopropanoate + NADH + H(+) [RHEA:17681]
